One subsystem of 206043.3 (emmamglass/ProbioticsAndWomensHealth), a genome-scale metabolic model of Actinomyces oricola: 3 reactions and 5 genes.
The model file names no subsystems; reactions are grouped by the subsystem or pathway that their identifiers have in BiGG, VMH, KEGG or MetaCyc, so a group may be only a fragment of its pathway.
Gene identifiers with a prefix, such as avc:NCTC10951_00310, appear to be sequence matches in KEGG and can belong to other species.

reaction | equation | compartment | EC | gene rule | PMID
Glutamate Racemase | L-Glutamate <=> D-Glutamate | cytosol | 5.1.1.3 | avc:NCTC10951_00310 | -
UDP-N-acetylmuramoyl-L-alanine:D-glutamate ligase(ADP-forming) | UDP-N-acetylmuramoyl-L-alanine + D-Glutamate + ATP => UDP-N-acetylmuramoyl-L-alanyl-D-glutamate + ADP + Phosphate + H+ | cytosol | 6.3.2.9 | sfu:Sfum_3468 or actc:CHIBA101_0981 | -
UDP-N-acetylmuramate:L-alanine ligase (ADP-forming) | ATP + L-Alanine + UDP-MurNAc => ADP + Phosphate + H+ + UDP-N-acetylmuramoyl-L-alanine | cytosol | 6.3.2.8 | ndk:I601_2734 or ahw:NCTC11636_00731 | -

Subsystem: D-Glutamine and D-glutamate metabolism